# RNA processing > RNA 3'-end processing > mRNA polyadenylation > Cleavage Stimulatory Factor (CstF) complex > component CstF50

Organism: Chenopodium quinoa
Source: MapMan bin assignment (PLAZA 5.0)

Genes assigned to this bin (2):
- AUR62039658
- AUR62032115

Identifier: 16.3.1.3.3
Parent bin: RNA processing > RNA 3'-end processing > mRNA polyadenylation > Cleavage Stimulatory Factor (CstF) complex
